Root gravitropism

Organism: Vigna angularis
Source: Plant Reactome R-VAN-9928372; GO: gravitropism (GO:0009630)

Inferred computationally, by protein orthology, from the curated rice pathway; names of forms and residue numbers follow that pathway's proteins.

Part of: Gravitropism under normal or artificial gravity environments
Contains the pathways:
- Starch biosynthesis
- Gravity sensing and statolith sedimentation
- Polar auxin transport
- Root angle formation: elongation and curvature response

Participating genes (sub-pathways included) (62): LOC108319407, LOC108321529, LOC108321984, LOC108322804, LOC108323161, LOC108325154, LOC108325940, LOC108328257, LOC108328576, LOC108329454, LOC108329926, LOC108331151, LOC108331418, LOC108331449, LOC108334344, LOC108338224, LOC108338399, LOC108340736, LOC108341006, LOC108342725, LOC108342757, LOC108343024, LOC108343121, LOC108343270, LOC108344884, LOC108346817, LOC108347686, LR48_Vigan01g137700, LR48_Vigan01g184000, LR48_Vigan01g336200, LR48_Vigan01g338500, LR48_Vigan02g050500, LR48_Vigan02g166900, LR48_Vigan02g188400, LR48_Vigan02g217600, LR48_Vigan03g026700, LR48_Vigan03g214800, LR48_Vigan03g229100, LR48_Vigan03g239600, LR48_Vigan03g271100, LR48_Vigan04g007900, LR48_Vigan04g109500, LR48_Vigan04g153700, LR48_Vigan04g252900, LR48_Vigan07g020000, LR48_Vigan07g214500, LR48_Vigan07g284900, LR48_Vigan07g285100, LR48_Vigan08g157000, LR48_Vigan08g173600, LR48_Vigan09g008200, LR48_Vigan09g105800, LR48_Vigan09g210200, LR48_Vigan10g254300, LR48_Vigan11g018400, LR48_Vigan11g018500, LR48_Vigan304s001500, LR48_Vigan401s001900, LR48_Vigan747s000600, LR48_Vigan774s000500, VaPIN2, VaPIN4
Oryza sativa Japonica Group genes: CPK13, CPK5, RBOHE, RBOHF